Fructose and mannose metabolism in Acinetobacter bereziniae
Subsystem of 106648.100 (emmamglass/ProbioticsAndWomensHealth), a genome-scale metabolic model of Acinetobacter bereziniae. It holds 12 reactions and 16 genes.
The model file names no subsystems; reactions are grouped by the subsystem or pathway that their identifiers have in BiGG, VMH, KEGG or MetaCyc, so a group may be only a fragment of its pathway.
Gene identifiers with a prefix, such as marf:CJ739_2575, appear to be sequence matches in KEGG and can belong to other species.

- Levan + H2O ⇌ D-Fructose in the cytosol. beta-D-Fructan fructohydrolase (EC 3.2.1.80), encoded by marf:CJ739_2575.
- ATP + D-Fructose ⇌ ADP + H+ + 6-O-phosphonato-beta-D-fructofuranose in the cytosol. ATP:D-fructose 6-phosphotransferase (EC 2.7.1.1, 2.7.1.4), encoded by bme:BMEI1779 or micg:GJV80_01630.
- ATP + D-Fructose ⇌ D-fructose-1-phosphate + ADP + H+ in the cytosol. ATP:D-fructose 1-phosphotransferase (EC 2.7.1.3), encoded by hmar:HVMH_1610.
- D-fructose-1-phosphate ⇌ D-Glyceraldehyde + Glycerone-phosphate in the cytosol. D-Fructose 1-phosphate D-glyceraldehyde-3-phosphate-lyase (EC 4.1.2.13), encoded by aber:BSR55_09765.
- L-Fuculose1-phosphate ⇌ L-Lactaldehyde + Glycerone-phosphate in the cytosol. L-Fuculose-1-Phosphate Lactaldehyde-Lyase (EC 4.1.2.17), encoded by paev:N297_230.
- L-Fucose + NAD ⇌ L-Fucono-1,5-lactone + NADH + H+ in the cytosol. L-fucose:NAD+ 1-oxidoreductase (EC 1.1.1.122), encoded by sof:NCTC11214_00914 or aber:BSR55_03500 or bri:FDF13_08190.
- D-Mannose1-phosphate ⇌ D-mannose-6-phosphate in the cytosol. D-Mannose 6-phosphate 1,6-phosphomutase (EC 5.4.2.8), encoded by aber:BSR55_00450 or aber:BSR55_04440.
- D-mannitol-1-phosphate + NAD ⇌ NADH + H+ + D-fructose-6-phosphate in the cytosol. D-sorbitol-6-phosphate:NAD 2-oxidoreductase (EC 1.1.1.140), encoded by pft:JBW_01379.
- GTP + D-Mannose1-phosphate → GDP-mannose + PPi in the cytosol. Mannose-1-Phosphate Guanylyltransferase (EC 2.7.7.13), encoded by nde:NIDE3388.
- D-Allose 6-phosphate ⇌ Allulose 6-phosphate in the cytosol. D-Allose-6-Phosphate Aldose-Ketose-Isomerase (EC 5.3.1.-), encoded by hor:Hore_17930.
- L-Fuconate → 2-Dehydro-3-deoxy-L-fuconate + H2O in the cytosol. L-Fuconate hydro-lyase (EC 4.2.1.68), encoded by aber:BSR55_03490.
- D-Mannitol + Protein N-pros-phosphohistidine ⇌ Protein histidine + 1-O-phosphonato-D-mannitol in the cytosol. Protein-N(pai)-phosphohistidine:sugar N(pai)-phosphotransferase (EC 2.7.1.69), encoded by dat:HRM2_08670.

Genes: marf:CJ739_2575, aber:BSR55_09765, paev:N297_230, sof:NCTC11214_00914, aber:BSR55_03500, bri:FDF13_08190, aber:BSR55_00450, aber:BSR55_04440, bme:BMEI1779, micg:GJV80_01630, pft:JBW_01379, nde:NIDE3388, hor:Hore_17930, aber:BSR55_03490, hmar:HVMH_1610, dat:HRM2_08670